MapMan bin: Vesicle trafficking > retrograde trafficking > Coat protein I (COPI) coatomer machinery > coat protein recruiting > ARF-GTPase guanyl-nucleotide exchange > ARF-GEF factor *(GBF)
Species: Solanum tuberosum
Database: MapMan bin assignment (Mercator4 v7, UniTato)
Identifier: 22.2.1.2.2.1
Parent bin: Vesicle trafficking > retrograde trafficking > Coat protein I (COPI) coatomer machinery > coat protein recruiting > ARF-GTPase guanyl-nucleotide exchange

Genes assigned to this bin (5):
Soltu.DM.02G009410, Soltu.DM.02G031450, Soltu.DM.03G006870, Soltu.DM.04G000790, Soltu.DM.05G000140
